Pathway: Fatty acid biosynthesis - Carnobacterium divergens
KEGG pathway cdj00061
Organism: Carnobacterium divergens (Prokaryotes > Bacteria > Bacilli > Carnobacterium)
Projected from a reference pathway through KEGG orthologs, so not all of it need apply to this organism.
Class: Metabolism > Lipid metabolism

Fatty acid biosynthesis, elongation (module M00083, complete in this genome):
1. Acetyl-[acyl-carrier protein] + Malonyl-[acyl-carrier protein] => Acetoacetyl-[acp]. Acetyl-[acyl-carrier protein] + Malonyl-[acyl-carrier protein] <=> Acetoacetyl-[acp] + CO2 + Acyl-carrier protein (R04355, EC 2.3.1.179). Catalysed by 3-oxoacyl-[acyl-carrier-protein] synthase II: BFC22_06260.
2. Acetoacetyl-[acp] <=> (3R)-3-Hydroxybutanoyl-[acyl-carrier protein]. (3R)-3-Hydroxybutanoyl-[acyl-carrier protein] + NADP+ <=> Acetoacetyl-[acp] + NADPH + H+ (R04533, EC 1.1.1.100). Catalysed by 3-oxoacyl-[acyl-carrier protein] reductase: BFC22_01920, BFC22_06255, BFC22_09420.
3. (3R)-3-Hydroxybutanoyl-[acyl-carrier protein] <=> But-2-enoyl-[acyl-carrier protein]. (3R)-3-Hydroxybutanoyl-[acyl-carrier protein] <=> But-2-enoyl-[acyl-carrier protein] + H2O (R04428, EC 4.2.1.59). Catalysed by 3-hydroxyacyl-[acyl-carrier-protein] dehydratase: BFC22_06270.
4. But-2-enoyl-[acyl-carrier protein] <=> Butyryl-[acp]. Butyryl-[acp] + NAD+ <=> But-2-enoyl-[acyl-carrier protein] + NADH + H+ (R04429, EC 1.3.1.9). Catalysed by enoyl-[acyl-carrier protein] reductase I: BFC22_02990; enoyl-[acyl-carrier protein] reductase II: BFC22_06245. Alternatively: Butyryl-[acp] + NADP+ <=> But-2-enoyl-[acyl-carrier protein] + NADPH + H+ (R04430, EC 1.3.1.10). Catalysed by enoyl-[acyl-carrier protein] reductase I: BFC22_02990.
5. Butyryl-[acp] + Malonyl-[acyl-carrier protein] => 3-Oxohexanoyl-[acp]. Butyryl-[acp] + Malonyl-[acyl-carrier protein] <=> 3-Oxohexanoyl-[acp] + CO2 + Acyl-carrier protein (R04952, EC 2.3.1.179). Catalysed by 3-oxoacyl-[acyl-carrier-protein] synthase II: BFC22_06260.
6. 3-Oxohexanoyl-[acp] <=> (3R)-3-Hydroxyhexanoyl-[acyl-carrier protein]. (3R)-3-Hydroxyhexanoyl-[acyl-carrier protein] + NADP+ <=> 3-Oxohexanoyl-[acp] + NADPH + H+ (R04953, EC 1.1.1.100). Catalysed by 3-oxoacyl-[acyl-carrier protein] reductase: BFC22_01920, BFC22_06255, BFC22_09420.
7. (3R)-3-Hydroxyhexanoyl-[acyl-carrier protein] <=> trans-Hex-2-enoyl-[acp]. (3R)-3-Hydroxyhexanoyl-[acyl-carrier protein] <=> trans-Hex-2-enoyl-[acp] + H2O (R04954, EC 4.2.1.59). Catalysed by 3-hydroxyacyl-[acyl-carrier-protein] dehydratase: BFC22_06270.
8. trans-Hex-2-enoyl-[acp] <=> Hexanoyl-[acp]. Hexanoyl-[acp] + NAD+ <=> trans-Hex-2-enoyl-[acp] + NADH + H+ (R04955, EC 1.3.1.9). Catalysed by enoyl-[acyl-carrier protein] reductase I: BFC22_02990; enoyl-[acyl-carrier protein] reductase II: BFC22_06245. Alternatively: Hexanoyl-[acp] + NADP+ <=> trans-Hex-2-enoyl-[acp] + NADPH + H+ (R04956, EC 1.3.1.10). Catalysed by enoyl-[acyl-carrier protein] reductase I: BFC22_02990.
9. Hexanoyl-[acp] + Malonyl-[acyl-carrier protein] => 3-Oxooctanoyl-[acp]. Hexanoyl-[acp] + Malonyl-[acyl-carrier protein] <=> 3-Oxooctanoyl-[acp] + CO2 + Acyl-carrier protein (R04957, EC 2.3.1.179). Catalysed by 3-oxoacyl-[acyl-carrier-protein] synthase II: BFC22_06260.
10. 3-Oxooctanoyl-[acp] <=> (3R)-3-Hydroxyoctanoyl-[acyl-carrier protein]. (3R)-3-Hydroxyoctanoyl-[acyl-carrier protein] + NADP+ <=> 3-Oxooctanoyl-[acp] + NADPH + H+ (R04536, EC 1.1.1.100). Catalysed by 3-oxoacyl-[acyl-carrier protein] reductase: BFC22_01920, BFC22_06255, BFC22_09420.
11. (3R)-3-Hydroxyoctanoyl-[acyl-carrier protein] <=> trans-Oct-2-enoyl-[acp]. (3R)-3-Hydroxyoctanoyl-[acyl-carrier protein] <=> trans-Oct-2-enoyl-[acp] + H2O (R04537, EC 4.2.1.59). Catalysed by 3-hydroxyacyl-[acyl-carrier-protein] dehydratase: BFC22_06270.
12. trans-Oct-2-enoyl-[acp] <=> Octanoyl-[acp]. Octanoyl-[acp] + NAD+ <=> trans-Oct-2-enoyl-[acp] + NADH + H+ (R04958, EC 1.3.1.9). Catalysed by enoyl-[acyl-carrier protein] reductase I: BFC22_02990; enoyl-[acyl-carrier protein] reductase II: BFC22_06245. Alternatively: Octanoyl-[acp] + NADP+ <=> trans-Oct-2-enoyl-[acp] + NADPH + H+ (R04959, EC 1.3.1.10). Catalysed by enoyl-[acyl-carrier protein] reductase I: BFC22_02990.
13. Octanoyl-[acp] + Malonyl-[acyl-carrier protein] => 3-Oxodecanoyl-[acp]. Octanoyl-[acp] + Malonyl-[acyl-carrier protein] <=> 3-Oxodecanoyl-[acp] + CO2 + Acyl-carrier protein (R04960, EC 2.3.1.179). Catalysed by 3-oxoacyl-[acyl-carrier-protein] synthase II: BFC22_06260.
14. 3-Oxodecanoyl-[acp] <=> (3R)-3-Hydroxydecanoyl-[acyl-carrier protein]. (3R)-3-Hydroxydecanoyl-[acyl-carrier protein] + NADP+ <=> 3-Oxodecanoyl-[acp] + NADPH (R04534, EC 1.1.1.100). Catalysed by 3-oxoacyl-[acyl-carrier protein] reductase: BFC22_01920, BFC22_06255, BFC22_09420.
15. (3R)-3-Hydroxydecanoyl-[acyl-carrier protein] <=> trans-Dec-2-enoyl-[acp]. (3R)-3-Hydroxydecanoyl-[acyl-carrier protein] <=> trans-Dec-2-enoyl-[acp] + H2O (R04535, EC 4.2.1.59). Catalysed by 3-hydroxyacyl-[acyl-carrier-protein] dehydratase: BFC22_06270.
16. trans-Dec-2-enoyl-[acp] <=> Decanoyl-[acp]. Decanoyl-[acp] + NAD+ <=> trans-Dec-2-enoyl-[acp] + NADH + H+ (R04961, EC 1.3.1.9). Catalysed by enoyl-[acyl-carrier protein] reductase I: BFC22_02990; enoyl-[acyl-carrier protein] reductase II: BFC22_06245. Alternatively: Decanoyl-[acp] + NADP+ <=> trans-Dec-2-enoyl-[acp] + NADPH + H+ (R04962, EC 1.3.1.10). Catalysed by enoyl-[acyl-carrier protein] reductase I: BFC22_02990.
17. Decanoyl-[acp] + Malonyl-[acyl-carrier protein] => 3-Oxododecanoyl-[acp]. Decanoyl-[acp] + Malonyl-[acyl-carrier protein] <=> 3-Oxododecanoyl-[acp] + CO2 + Acyl-carrier protein (R04963, EC 2.3.1.179). Catalysed by 3-oxoacyl-[acyl-carrier-protein] synthase II: BFC22_06260.
18. 3-Oxododecanoyl-[acp] <=> (3R)-3-Hydroxydodecanoyl-[acyl-carrier protein]. (3R)-3-Hydroxydodecanoyl-[acyl-carrier protein] + NADP+ <=> 3-Oxododecanoyl-[acp] + NADPH + H+ (R04964, EC 1.1.1.100). Catalysed by 3-oxoacyl-[acyl-carrier protein] reductase: BFC22_01920, BFC22_06255, BFC22_09420.
19. (3R)-3-Hydroxydodecanoyl-[acyl-carrier protein] <=> trans-Dodec-2-enoyl-[acp]. (3R)-3-Hydroxydodecanoyl-[acyl-carrier protein] <=> trans-Dodec-2-enoyl-[acp] + H2O (R04965, EC 4.2.1.59). Catalysed by 3-hydroxyacyl-[acyl-carrier-protein] dehydratase: BFC22_06270.
20. trans-Dodec-2-enoyl-[acp] <=> Dodecanoyl-[acyl-carrier protein]. Dodecanoyl-[acyl-carrier protein] + NAD+ <=> trans-Dodec-2-enoyl-[acp] + NADH + H+ (R04724, EC 1.3.1.9). Catalysed by enoyl-[acyl-carrier protein] reductase I: BFC22_02990; enoyl-[acyl-carrier protein] reductase II: BFC22_06245. Alternatively: Dodecanoyl-[acyl-carrier protein] + NADP+ <=> trans-Dodec-2-enoyl-[acp] + NADPH + H+ (R04725, EC 1.3.1.10). Catalysed by enoyl-[acyl-carrier protein] reductase I: BFC22_02990.
21. Dodecanoyl-[acyl-carrier protein] + Malonyl-[acyl-carrier protein] => 3-Oxotetradecanoyl-[acp]. Dodecanoyl-[acyl-carrier protein] + Malonyl-[acyl-carrier protein] <=> 3-Oxotetradecanoyl-[acp] + CO2 + Acyl-carrier protein (R04726, EC 2.3.1.179). Catalysed by 3-oxoacyl-[acyl-carrier-protein] synthase II: BFC22_06260.
22. 3-Oxotetradecanoyl-[acp] <=> (3R)-3-Hydroxytetradecanoyl-[acyl-carrier protein]. (3R)-3-Hydroxytetradecanoyl-[acyl-carrier protein] + NADP+ <=> 3-Oxotetradecanoyl-[acp] + NADPH + H+ (R04566, EC 1.1.1.100). Catalysed by 3-oxoacyl-[acyl-carrier protein] reductase: BFC22_01920, BFC22_06255, BFC22_09420.
23. (3R)-3-Hydroxytetradecanoyl-[acyl-carrier protein] <=> trans-Tetradec-2-enoyl-[acp]. (3R)-3-Hydroxytetradecanoyl-[acyl-carrier protein] <=> trans-Tetradec-2-enoyl-[acp] + H2O (R04568, EC 4.2.1.59). Catalysed by 3-hydroxyacyl-[acyl-carrier-protein] dehydratase: BFC22_06270.
24. trans-Tetradec-2-enoyl-[acp] <=> Tetradecanoyl-[acp]. Tetradecanoyl-[acp] + NAD+ <=> trans-Tetradec-2-enoyl-[acp] + NADH + H+ (R04966, EC 1.3.1.9). Catalysed by enoyl-[acyl-carrier protein] reductase I: BFC22_02990; enoyl-[acyl-carrier protein] reductase II: BFC22_06245. Alternatively: Tetradecanoyl-[acp] + NADP+ <=> trans-Tetradec-2-enoyl-[acp] + NADPH + H+ (R04967, EC 1.3.1.10). Catalysed by enoyl-[acyl-carrier protein] reductase I: BFC22_02990.
25. Tetradecanoyl-[acp] + Malonyl-[acyl-carrier protein] => 3-Oxohexadecanoyl-[acp]. Tetradecanoyl-[acp] + Malonyl-[acyl-carrier protein] <=> 3-Oxohexadecanoyl-[acp] + CO2 + Acyl-carrier protein (R04968, EC 2.3.1.179). Catalysed by 3-oxoacyl-[acyl-carrier-protein] synthase II: BFC22_06260.
26. 3-Oxohexadecanoyl-[acp] <=> (3R)-3-Hydroxypalmitoyl-[acyl-carrier protein]. (3R)-3-Hydroxypalmitoyl-[acyl-carrier protein] + NADP+ <=> 3-Oxohexadecanoyl-[acp] + NADPH + H+ (R04543, EC 1.1.1.100). Catalysed by 3-oxoacyl-[acyl-carrier protein] reductase: BFC22_01920, BFC22_06255, BFC22_09420.
27. (3R)-3-Hydroxypalmitoyl-[acyl-carrier protein] <=> trans-Hexadec-2-enoyl-[acp]. (3R)-3-Hydroxypalmitoyl-[acyl-carrier protein] <=> trans-Hexadec-2-enoyl-[acp] + H2O (R04544, EC 4.2.1.59). Catalysed by 3-hydroxyacyl-[acyl-carrier-protein] dehydratase: BFC22_06270.
28. trans-Hexadec-2-enoyl-[acp] <=> Hexadecanoyl-[acp]. Hexadecanoyl-[acp] + NAD+ <=> trans-Hexadec-2-enoyl-[acp] + NADH + H+ (R04969, EC 1.3.1.9). Catalysed by enoyl-[acyl-carrier protein] reductase I: BFC22_02990; enoyl-[acyl-carrier protein] reductase II: BFC22_06245. Alternatively: Hexadecanoyl-[acp] + NADP+ <=> trans-Hexadec-2-enoyl-[acp] + NADPH + H+ (R04970, EC 1.3.1.10). Catalysed by enoyl-[acyl-carrier protein] reductase I: BFC22_02990.

Fatty acid biosynthesis, initiation (module M00082, complete in this genome):
1. Acetyl-CoA <=> Malonyl-CoA. ATP + Acetyl-CoA + HCO3- <=> ADP + Orthophosphate + Malonyl-CoA (R00742, EC 6.4.1.2). Catalysed by acetyl-CoA carboxylase, biotin carboxylase subunit: BFC22_06275; acetyl-CoA carboxylase carboxyl transferase subunit alpha: BFC22_06285; acetyl-CoA carboxylase carboxyl transferase subunit beta: BFC22_06280; acetyl-CoA carboxylase biotin carboxyl carrier protein: BFC22_06265.
2. Malonyl-CoA => Malonyl-[acyl-carrier protein]. Malonyl-CoA + Acyl-carrier protein <=> CoA + Malonyl-[acyl-carrier protein] (R01626, EC 2.3.1.39). Catalysed by [acyl-carrier-protein] S-malonyltransferase: BFC22_06250.
3. From the substrate of step 1: Acetyl-CoA => Acetyl-[acyl-carrier protein]. Reaction R01624. No gene is listed for this step.
4. Acetyl-[acyl-carrier protein] + Malonyl-[acyl-carrier protein] => Acetoacetyl-[acp]. Reaction R04355 (BFC22_06260), as in step 1 of module M00083.
* Alternative to steps 3-4: Acetyl-CoA + Malonyl-[acyl-carrier protein] => Acetoacetyl-[acp]. Acetyl-CoA + Malonyl-[acyl-carrier protein] <=> Acetoacetyl-[acp] + CoA + CO2 (R10707, EC 2.3.1.180). Catalysed by 3-oxoacyl-[acyl-carrier-protein] synthase III: BFC22_06235.

Further reactions:
* Acyl-[acyl-carrier protein] + Malonyl-[acyl-carrier protein] => 3-Oxoacyl-[acyl-carrier protein]. Acyl-[acyl-carrier protein] + Malonyl-[acyl-carrier protein] <=> 3-Oxoacyl-[acyl-carrier protein] + CO2 + Acyl-carrier protein (R02768, EC 2.3.1.179). Catalysed by 3-oxoacyl-[acyl-carrier-protein] synthase II: BFC22_06260.
* 3-Oxoacyl-[acyl-carrier protein] <=> (3R)-3-Hydroxyacyl-[acyl-carrier protein]. (3R)-3-Hydroxyacyl-[acyl-carrier protein] + NADP+ <=> 3-Oxoacyl-[acyl-carrier protein] + NADPH + H+ (R02767, EC 1.1.1.100). Catalysed by 3-oxoacyl-[acyl-carrier protein] reductase: BFC22_01920, BFC22_06255, BFC22_09420.
* (3R)-3-Hydroxyacyl-[acyl-carrier protein] <=> trans-2,3-Dehydroacyl-[acyl-carrier protein]. (3R)-3-Hydroxyacyl-[acyl-carrier protein] <=> trans-2,3-Dehydroacyl-[acyl-carrier protein] + H2O (R10208, EC 4.2.1.59). Catalysed by 3-hydroxyacyl-[acyl-carrier-protein] dehydratase: BFC22_06270.
* trans-2,3-Dehydroacyl-[acyl-carrier protein] <=> Acyl-[acyl-carrier protein]. Acyl-[acyl-carrier protein] + NAD+ <=> trans-2,3-Dehydroacyl-[acyl-carrier protein] + NADH + H+ (R01403, EC 1.3.1.9). Catalysed by enoyl-[acyl-carrier protein] reductase I: BFC22_02990; enoyl-[acyl-carrier protein] reductase II: BFC22_06245.
* trans-2,3-Dehydroacyl-[acyl-carrier protein] <=> Acyl-[acyl-carrier protein]. Acyl-[acyl-carrier protein] + NADP+ <=> trans-2,3-Dehydroacyl-[acyl-carrier protein] + NADPH + H+ (R01404, EC 1.3.1.10). Catalysed by enoyl-[acyl-carrier protein] reductase I: BFC22_02990.
* Hexadecanoyl-[acp] + Malonyl-[acyl-carrier protein] => 3-Oxostearoyl-[acp]. Hexadecanoyl-[acp] + Malonyl-[acyl-carrier protein] <=> 3-Oxostearoyl-[acp] + Acyl-carrier protein + CO2 (R07762, EC 2.3.1.179). Catalysed by 3-oxoacyl-[acyl-carrier-protein] synthase II: BFC22_06260.
* 3-Oxostearoyl-[acp] <=> (3R)-3-Hydroxyoctadecanoyl-[acyl-carrier protein]. 3-Oxostearoyl-[acp] + NADPH + H+ <=> (3R)-3-Hydroxyoctadecanoyl-[acyl-carrier protein] + NADP+ (R07763, EC 1.1.1.100). Catalysed by 3-oxoacyl-[acyl-carrier protein] reductase: BFC22_01920, BFC22_06255, BFC22_09420.
* (3R)-3-Hydroxyoctadecanoyl-[acyl-carrier protein] <=> (2E)-Octadecenoyl-[acp]. (3R)-3-Hydroxyoctadecanoyl-[acyl-carrier protein] <=> (2E)-Octadecenoyl-[acp] + H2O (R07764, EC 2.3.1.-, 4.2.1.-). Catalysed by 3-hydroxyacyl-[acyl-carrier-protein] dehydratase: BFC22_06270.
* (2E)-Octadecenoyl-[acp] <=> Octadecanoyl-[acyl-carrier protein]. (2E)-Octadecenoyl-[acp] + NADH + H+ <=> Octadecanoyl-[acyl-carrier protein] + NAD+ (R07765, EC 1.3.1.9). Catalysed by enoyl-[acyl-carrier protein] reductase I: BFC22_02990; enoyl-[acyl-carrier protein] reductase II: BFC22_06245.

Other genes on the map:
* BFC22_06240: acyl carrier protein [K02078]
* BFC22_08050: acyl carrier protein [K02078]

Compounds on the reference map, across all species:
Acetyl-CoA; Malonyl-CoA; Palmitoyl-CoA; Acyl-[acyl-carrier protein]; Acyl-carrier protein; Hexadecanoic acid; Malonate; Long-chain fatty acid; 3-Oxoacyl-[acyl-carrier protein]; trans-2,3-Dehydroacyl-[acyl-carrier protein]; (9Z)-Octadecenoic acid; Oleoyl-[acyl-carrier protein]; Malonyl-[acyl-carrier protein]; (3R)-3-Hydroxyacyl-[acyl-carrier protein]; Octadecanoic acid; Decanoic acid; Dodecanoic acid; Long-chain acyl-CoA; Acetyl-[acyl-carrier protein]; Octadecanoyl-[acyl-carrier protein]; cis-Dec-3-enoyl-[acp]; But-2-enoyl-[acyl-carrier protein]; (3R)-3-Hydroxybutanoyl-[acyl-carrier protein]; (3R)-3-Hydroxydecanoyl-[acyl-carrier protein]; (3R)-3-Hydroxyoctanoyl-[acyl-carrier protein]; (3R)-3-Hydroxypalmitoyl-[acyl-carrier protein]; (3R)-3-Hydroxytetradecanoyl-[acyl-carrier protein]; Dodecanoyl-[acyl-carrier protein]; Acetoacetyl-[acp]; Butyryl-[acp]; 3-Oxohexanoyl-[acp]; (3R)-3-Hydroxyhexanoyl-[acyl-carrier protein]; trans-Hex-2-enoyl-[acp]; Hexanoyl-[acp]; 3-Oxooctanoyl-[acp]; trans-Oct-2-enoyl-[acp]; Octanoyl-[acp]; 3-Oxodecanoyl-[acp]; trans-Dec-2-enoyl-[acp]; Decanoyl-[acp]; 3-Oxododecanoyl-[acp]; (3R)-3-Hydroxydodecanoyl-[acyl-carrier protein]; trans-Dodec-2-enoyl-[acp]; 3-Oxotetradecanoyl-[acp]; trans-Tetradec-2-enoyl-[acp]; Tetradecanoyl-[acp]; 3-Oxohexadecanoyl-[acp]; trans-Hexadec-2-enoyl-[acp]; Hexadecanoyl-[acp]; Octanoic acid; Tetradecanoic acid; (9Z)-Hexadecenoic acid; 3-Oxostearoyl-[acp]; (3R)-3-Hydroxyoctadecanoyl-[acyl-carrier protein]; (2E)-Octadecenoyl-[acp]; Hexadecenoyl-[acyl-carrier protein]; Long-chain acyl-[acyl-carrier protein]; n-7 Unsaturated acyl-[acyl-carrier protein]

Modules complete in this genome:
* Fatty acid biosynthesis, initiation (M00082)
* Fatty acid biosynthesis, elongation (M00083)

Related pathways:
* Citrate cycle (TCA cycle); Fatty acid degradation; Mycolic acid biosynthesis; beta-Alanine metabolism; Glycerolipid metabolism; Glycerophospholipid metabolism; Pyruvate metabolism; Lipoic acid metabolism
